Porphyrin metabolism - Tessaracoccus defluvii
KEGG pathway tdf00860
Organism: Tessaracoccus defluvii (Prokaryotes > Bacteria > Actinomycetota > Tessaracoccus)
The steps and any description are KEGG's general ones. This genome's genes are matched to them by orthology.
Class: Metabolism > Metabolism of cofactors and vitamins

Porphyrins are a group of chemical compounds with the backbone ring structure consisting of four linked pyrrole units. Metal complexes of porphyrins, as well as those of corrinoids with the one-carbon shorter ring structure, play important biological roles. They include iron-containing heme, magnesium-containing chlorophyll, nickel-containing coenzyme F430 and cobalt-containing cobamide (such as vitamin B12 coenzyme) as shown in this map.

Cobalamin biosynthesis, anaerobic, uroporphyrinogen III => sirohydrochlorin => cobyrinate a,c-diamide (module M00924, partly present):
1. Uroporphyrinogen III => Precorrin 2. 2 S-Adenosyl-L-methionine + Uroporphyrinogen III <=> 2 S-Adenosyl-L-homocysteine + Precorrin 2 (R03194, EC 2.1.1.107). Catalysed by uroporphyrin-III C-methyltransferase: cobA (H9L22_02815); uroporphyrinogen III methyltransferase / synthase: H9L22_18115.
2. Precorrin 2 => Sirohydrochlorin. Reaction R03947. No gene is listed for this step.
3. Sirohydrochlorin => Cobalt-sirohydrochlorin. Sirohydrochlorin + Cobalt ion <=> Cobalt-sirohydrochlorin + 2 H+ (R05807, EC 4.99.1.3). Catalysed by sirohydrochlorin cobaltochelatase: H9L22_02770.
4. Cobalt-sirohydrochlorin => Cobalt-factor III. Cobalt-sirohydrochlorin + S-Adenosyl-L-methionine <=> Cobalt-factor III + S-Adenosyl-L-homocysteine (R05808, EC 2.1.1.151). Catalysed by precorrin-2/cobalt-factor-2 C20-methyltransferase: cobI (H9L22_02755).
5. Cobalt-factor III => Cobalt-precorrin 4. S-Adenosyl-L-methionine + Cobalt-factor III + Reduced acceptor <=> S-Adenosyl-L-homocysteine + Cobalt-precorrin 4 + Acceptor (R11580, EC 2.1.1.272). Catalysed by cobalt-precorrin 5A hydrolase / cobalt-factor III methyltransferase / precorrin-3B C17-methyltransferase: cobJ (H9L22_02765).
6. Cobalt-precorrin 4 => Cobalt-precorrin 5A. Cobalt-precorrin 4 + S-Adenosyl-L-methionine <=> Cobalt-precorrin 5A + S-Adenosyl-L-homocysteine (R05810, EC 2.1.1.271). Catalysed by precorrin-4/cobalt-precorrin-4 C11-methyltransferase: cobM (H9L22_02760).
7. Cobalt-precorrin 5A => Cobalt-precorrin 5B. Cobalt-precorrin 5A + H2O <=> Cobalt-precorrin 5B + Acetaldehyde (R07772, EC 3.7.1.12). Catalysed by cobalt-precorrin 5A hydrolase / cobalt-factor III methyltransferase / precorrin-3B C17-methyltransferase: cobJ.
8. Cobalt-precorrin 5B => Cobalt-precorrin 6. Reaction R07773. No gene is listed for this step.
9. Cobalt-precorrin 6 => Cobalt-dihydro-precorrin 6. Cobalt-precorrin 6 + NADH + H+ <=> Cobalt-dihydro-precorrin 6 + NAD+ (R05812, EC 1.3.1.106). Catalysed by precorrin-6A/cobalt-precorrin-6A reductase: H9L22_02735.
10. Cobalt-dihydro-precorrin 6 => Cobalt-precorrin 7. Cobalt-dihydro-precorrin 6 + S-Adenosyl-L-methionine <=> Cobalt-precorrin 7 + S-Adenosyl-L-homocysteine + CO2 (R07774, EC 2.1.1.196). Catalysed by precorrin-6B C5,15-methyltransferase / cobalt-precorrin-6B C5,C15-methyltransferase: cbiT (H9L22_02800).
11. Cobalt-precorrin 7 => Cobalt-precorrin 8. Cobalt-precorrin 7 + S-Adenosyl-L-methionine <=> Cobalt-precorrin 8 + S-Adenosyl-L-homocysteine (R07775, EC 2.1.1.289). Catalysed by precorrin-6B C5,15-methyltransferase / cobalt-precorrin-6B C5,C15-methyltransferase: cbiT.
12. Cobalt-precorrin 8 <=> Cobyrinate (R05814, EC 5.4.99.60). Catalysed by precorrin-8X/cobalt-precorrin-8 methylmutase: H9L22_02775.
13. Cobyrinate => Cob(II)yrinate a,c diamide. Reaction R05815. No gene is listed for this step.

Heme biosynthesis, plants and bacteria, glutamate => heme (module M00121, partly present):
1. L-Glutamate => L-Glutamyl-tRNA(Glu). Reaction R05578. No gene is listed for this step.
2. L-Glutamyl-tRNA(Glu) => (S)-4-Amino-5-oxopentanoate. L-Glutamyl-tRNA(Glu) + NADPH + H+ <=> (S)-4-Amino-5-oxopentanoate + tRNA(Glu) + NADP+ (R04109, EC 1.2.1.70). Catalysed by glutamyl-tRNA reductase: H9L22_02850.
3. (S)-4-Amino-5-oxopentanoate => 5-Aminolevulinate. 5-Aminolevulinate <=> (S)-4-Amino-5-oxopentanoate (R02272, EC 5.4.3.8). Catalysed by glutamate-1-semialdehyde 2,1-aminomutase: hemL (H9L22_02880).
4. 5-Aminolevulinate => Porphobilinogen. 2 5-Aminolevulinate <=> Porphobilinogen + 2 H2O (R00036, EC 4.2.1.24). Catalysed by porphobilinogen synthase: hemB (H9L22_02875).
5. Porphobilinogen => Hydroxymethylbilane. 4 Porphobilinogen + H2O <=> Hydroxymethylbilane + 4 Ammonia (R00084, EC 2.5.1.61). Catalysed by hydroxymethylbilane synthase: hemC (H9L22_02870), hemC (H9L22_03770).
6. Hydroxymethylbilane => Uroporphyrinogen III. Hydroxymethylbilane <=> Uroporphyrinogen III + H2O (R03165, EC 4.2.1.75). Catalysed by uroporphyrinogen-III synthase: H9L22_03820, H9L22_14630; uroporphyrinogen III methyltransferase / synthase: H9L22_18115.
7. Uroporphyrinogen III => Coproporphyrinogen III. Uroporphyrinogen III <=> Coproporphyrinogen III + 4 CO2 (R03197, EC 4.1.1.37). Catalysed by uroporphyrinogen decarboxylase: H9L22_13710.
8. Coproporphyrinogen III => Protoporphyrinogen IX. Reaction R03220 or R06895. No gene is listed for this step.
9. Protoporphyrinogen IX => Protoporphyrin. Protoporphyrinogen IX + 3 Oxygen <=> Protoporphyrin + 3 Hydrogen peroxide (R03222, EC 1.3.3.4). Catalysed by protoporphyrinogen/coproporphyrinogen III oxidase: H9L22_03765. Alternatively: Protoporphyrinogen IX + 3 Quinone <=> Protoporphyrin + 3 Hydroquinone (R09489, EC 1.3.5.3). Catalysed by menaquinone-dependent protoporphyrinogen oxidase: H9L22_13675.
10. Protoporphyrin => Heme. Protoporphyrin + Fe2+ <=> Heme + 2 H+ (R00310, EC 4.98.1.1). Catalysed by protoporphyrin/coproporphyrin ferrochelatase: H9L22_02845.

Cobalamin biosynthesis, cobyrinate a,c-diamide => cobalamin (module M00122, partly present):
1. Cob(II)yrinate a,c diamide => Adenosyl cobyrinate a,c diamide. 2 ATP + 2 Cob(II)yrinate a,c diamide + [Reduced NADPH---hemoprotein reductase] <=> 2 Triphosphate + 2 Adenosyl cobyrinate a,c diamide + [Oxidized NADPH---hemoprotein reductase] (R12184, EC 2.5.1.17). Catalysed by cob(I)alamin adenosyltransferase: H9L22_04635; cob(I)alamin adenosyltransferase: cobO (H9L22_02805).
2. Adenosyl cobyrinate a,c diamide => Adenosyl cobyrinate hexaamide. Adenosyl cobyrinate a,c diamide + 4 L-Glutamine + 4 ATP + 4 H2O <=> Adenosyl cobyrinate hexaamide + 4 L-Glutamate + 4 Orthophosphate + 4 ADP (R05225, EC 6.3.5.10). Catalysed by adenosylcobyric acid synthase: H9L22_02750.
3. Adenosyl cobyrinate hexaamide => Adenosyl cobinamide. ATP + Adenosyl cobyrinate hexaamide + (R)-1-Aminopropan-2-ol <=> ADP + Orthophosphate + Adenosyl cobinamide (R07302, EC 6.3.1.10). Catalysed by adenosylcobinamide-phosphate synthase: H9L22_02745.
4. Adenosyl cobinamide => Adenosyl cobinamide phosphate. Adenosyl cobinamide + ATP <=> Adenosyl cobinamide phosphate + ADP (R05221, EC 2.7.1.156). Catalysed by adenosylcobinamide kinase / adenosylcobinamide-phosphate guanylyltransferase: cobU (H9L22_17195). Alternatively: Adenosyl cobinamide + GTP <=> Adenosyl cobinamide phosphate + GDP (R06558, EC 2.7.1.156). Catalysed by adenosylcobinamide kinase / adenosylcobinamide-phosphate guanylyltransferase: cobU.
- Alternative to steps 3-4: Adenosyl cobyrinate hexaamide => Adenosyl cobinamide phosphate. Adenosyl cobyrinate hexaamide + D-1-Aminopropan-2-ol O-phosphate + ATP <=> Adenosyl cobinamide phosphate + ADP + Orthophosphate (R06529, EC 6.3.1.10). Catalysed by adenosylcobinamide-phosphate synthase: H9L22_02745.
5. Adenosyl cobinamide phosphate => Adenosine-GDP-cobinamide. Adenosyl cobinamide phosphate + GTP <=> Adenosine-GDP-cobinamide + Diphosphate (R05222, EC 2.7.7.62). Catalysed by adenosylcobinamide kinase / adenosylcobinamide-phosphate guanylyltransferase: cobU.
6. New starting compound: Dimethylbenzimidazole => N1-(5-Phospho-alpha-D-ribosyl)-5,6-dimethylbenzimidazole. Reaction R04148. No gene is listed for this step.
7. N1-(5-Phospho-alpha-D-ribosyl)-5,6-dimethylbenzimidazole => alpha-Ribazole. Reaction R04594. No gene is listed for this step.
8. Adenosine-GDP-cobinamide + alpha-Ribazole => Cobamide coenzyme. Cobamide coenzyme + GMP <=> Adenosine-GDP-cobinamide + alpha-Ribazole (R05223, EC 2.7.8.26). Catalysed by adenosylcobinamide-GDP ribazoletransferase: H9L22_17200.

Heme biosynthesis, bacteria, glutamyl-tRNA => coproporphyrin III => heme (module M00926, partly present):
1. L-Glutamyl-tRNA(Glu) => (S)-4-Amino-5-oxopentanoate. Reaction R04109 (H9L22_02850), as in step 2 of module M00121.
2. (S)-4-Amino-5-oxopentanoate => 5-Aminolevulinate. Reaction R02272 (hemL), as in step 3 of module M00121.
3. 5-Aminolevulinate => Porphobilinogen. Reaction R00036 (hemB), as in step 4 of module M00121.
4. Porphobilinogen => Hydroxymethylbilane. Reaction R00084 (hemC), as in step 5 of module M00121.
5. Hydroxymethylbilane => Uroporphyrinogen III. Reaction R03165 (H9L22_03820, H9L22_14630, H9L22_18115), as in step 6 of module M00121.
6. Uroporphyrinogen III => Coproporphyrinogen III. Reaction R03197 (H9L22_13710), as in step 7 of module M00121.
7. Coproporphyrinogen III => Coproporphyrin III. Coproporphyrinogen III + 3 Oxygen <=> Coproporphyrin III + 3 Hydrogen peroxide (R04178, EC 1.3.3.15). Catalysed by protoporphyrinogen/coproporphyrinogen III oxidase: H9L22_03765.
8. Coproporphyrin III => Fe-coproporphyrin III. Fe-coproporphyrin III + 2 H+ <=> Coproporphyrin III + Fe2+ (R11329, EC 4.99.1.9). Catalysed by protoporphyrin/coproporphyrin ferrochelatase: H9L22_02845.
9. Fe-coproporphyrin III => Heme. Reaction R11522. No gene is listed for this step.

Cobalamin biosynthesis, aerobic, uroporphyrinogen III => precorrin 2 => cobyrinate a,c-diamide (module M00925, partly present):
1. Uroporphyrinogen III => Precorrin 2. Reaction R03194 (cobA, H9L22_18115), as in step 1 of module M00924.
2. Precorrin 2 => Precorrin 3A. S-Adenosyl-L-methionine + Precorrin 2 <=> S-Adenosyl-L-homocysteine + Precorrin 3A + H+ (R03948, EC 2.1.1.130). Catalysed by precorrin-2/cobalt-factor-2 C20-methyltransferase: cobI.
3. Precorrin 3A => Precorrin 3B. Reaction R05217. No gene is listed for this step.
4. Precorrin 3B => Precorrin 4. S-Adenosyl-L-methionine + Precorrin 3B <=> S-Adenosyl-L-homocysteine + Precorrin 4 (R05180, EC 2.1.1.131). Catalysed by cobalt-precorrin 5A hydrolase / cobalt-factor III methyltransferase / precorrin-3B C17-methyltransferase: cobJ.
5. Precorrin 4 => Precorrin 5. S-Adenosyl-L-methionine + Precorrin 4 <=> S-Adenosyl-L-homocysteine + Precorrin 5 (R05181, EC 2.1.1.133). Catalysed by precorrin-4/cobalt-precorrin-4 C11-methyltransferase: cobM.
6. Precorrin 5 => Precorrin 6X. Reaction R05219. No gene is listed for this step.
7. Precorrin 6X => Precorrin 6Y. Precorrin 6Y + NADP+ <=> Precorrin 6X + NADPH + H+ (R05150, EC 1.3.1.54). Catalysed by precorrin-6A/cobalt-precorrin-6A reductase: H9L22_02735.
8. Precorrin 6Y => Precorrin 8X. 2 S-Adenosyl-L-methionine + Precorrin 6Y <=> 2 S-Adenosyl-L-homocysteine + Precorrin 8X + CO2 (R05149, EC 2.1.1.132). Catalysed by precorrin-6B C5,15-methyltransferase / cobalt-precorrin-6B C5,C15-methyltransferase: cbiT.
9. Precorrin 8X <=> Hydrogenobyrinate (R05177, EC 5.4.99.61). Catalysed by precorrin-8X/cobalt-precorrin-8 methylmutase: H9L22_02775.
10. Hydrogenobyrinate => Hydrogenobyrinate a,c diamide. Reaction R05224. No gene is listed for this step.
11. Hydrogenobyrinate a,c diamide => Cob(II)yrinate a,c diamide. Reaction R05227. No gene is listed for this step.

Further reactions:
- Fe-coproporphyrin III => Heme. Fe-coproporphyrin III + 2 S-Adenosyl-L-methionine <=> Heme + 2 CO2 + 2 5'-Deoxyadenosine + 2 L-Methionine (R12002, EC 1.3.98.6). Catalysed by AdoMet-dependent heme synthase: H9L22_02830.
- Cob(I)yrinate a,c diamide => Adenosyl cobyrinate a,c diamide. Cob(I)yrinate a,c diamide + ATP <=> Adenosyl cobyrinate a,c diamide + Triphosphate (R05220, EC 2.5.1.17). Catalysed by cob(I)alamin adenosyltransferase: H9L22_04635; cob(I)alamin adenosyltransferase: cobO.
- Uroporphyrinogen I => Coproporphyrinogen I. Uroporphyrinogen I <=> Coproporphyrinogen I + 4 CO2 (R04972, EC 4.1.1.37). Catalysed by uroporphyrinogen decarboxylase: H9L22_13710.
- Heme O => Heme A. Heme O + H2O + 2 Acceptor <=> Heme A + 2 Reduced acceptor (R07412, EC 1.17.99.9). Catalysed by heme a synthase: H9L22_15900.
- Heme => Biliverdin + Fe2+. Heme + 6 Reduced ferredoxin + 3 Oxygen + 6 H+ <=> Biliverdin + Fe2+ + CO + 6 Oxidized ferredoxin + 3 H2O (R11579, EC 1.14.15.20). Catalysed by heme oxygenase (biliverdin-producing, ferredoxin): H9L22_00895.
- Cob(I)alamin => Cobamide coenzyme. ATP + Cob(I)alamin <=> Triphosphate + Cobamide coenzyme (R01492, EC 2.5.1.154, 2.5.1.17). Catalysed by cob(I)alamin adenosyltransferase: H9L22_04635; ethanolamine utilization cobalamin adenosyltransferase: H9L22_02590; cob(I)alamin adenosyltransferase: cobO.
- Cobinamide => Adenosyl cobinamide. ATP + Cobinamide <=> Triphosphate + Adenosyl cobinamide (R07268, EC 2.5.1.17). Catalysed by cob(I)alamin adenosyltransferase: H9L22_04635; cob(I)alamin adenosyltransferase: cobO.
